Translation factors in Erysipelothrix rhusiopathiae Fujisawa

Genome GCF_000270085.1 (Erysipelotrichia); 10 of 21 orthologous groups present.

- TufA, Translation elongation factor EF-Tu, a GTPase (COG0050): ERH_RS06050 (WP_013853154.1, 394 aa)
- Pth, Peptidyl-tRNA hydrolase (COG0193; EC 3.1.1.29): ERH_RS08710 (WP_013853497.1, 182 aa)
  an N-acyl-L-alpha-aminoacyl-tRNA + H2O = an N-acyl-L-amino acid + a tRNA + H(+)
- PrfA, Protein chain release factor RF1 (COG0216): ERH_RS08275 (WP_003774318.1, 359 aa)
- Efp, Translation elongation factor P (EF-P)/translation initiation factor 5A (eIF-5A) (COG0231): ERH_RS04835 (WP_003773819.1, 185 aa)
- Tsf, Translation elongation factor EF-Ts (COG0264): ERH_RS03280 (WP_003773259.1, 294 aa)
- InfC, Translation initiation factor IF-3 (COG0290): ERH_RS02780 (WP_013852737.1, 184 aa)
- InfA, Translation initiation factor IF-1 (COG0361): ERH_RS05925 (WP_003775226.1, 72 aa)
- FusA, Translation elongation factor EF-G, a GTPase (COG0480): ERH_RS06055 (WP_003775178.1, 688 aa)
- InfB, Translation initiation factor IF-2, a GTPase (COG0532): ERH_RS04555 (WP_013852991.1, 618 aa)
- PrfB, Protein chain release factor PrfB (COG1186): ERH_RS07990 (WP_110899907.1, 367 aa)
Not found in this genome: SUI1 (COG0023), SUI2 (COG1093), GCD2 (COG1184), eRF1 (COG1503), GCD7 (COG1601), TIF6 (COG1976), EFB1 (COG2092), SelB (COG3276), PrfC (COG4108), TEF1 (COG5256), GCD11 (COG5257)
